Organism: Mus musculus (translated from human by orthology)

Regulation collected from pathway and interaction resources:
- E2f4 (Transcription factor E2F4) regulates transcription of [this gene product] [HTRIdb; PMID 17531812]
- Ezh2 (Histone-lysine N-methyltransferase EZH2) induces transcription of [this gene product] [IntAct; PMID 25417162]
- Rbpj (Recombining binding protein suppressor of hairless) induces transcription of [this gene product] [TFactS; PMID 11511348]

Target: Hoxd1
Identifier: Q01822
Protein name: Homeobox protein Hox-D1